MapMan bin: Vesicle trafficking > post-Golgi trafficking > coat protein recruiting > ARF-GTPase guanyl-nucleotide exchange
Species: Oryza sativa ssp. japonica
Database: MapMan bin assignment (PLAZA 5.0)
Identifier: 22.3.2.2
Parent bin: Vesicle trafficking > post-Golgi trafficking > coat protein recruiting
Child terms with annotated genes: Vesicle trafficking > post-Golgi trafficking > coat protein recruiting > ARF-GTPase guanyl-nucleotide exchange > ARF-GEF factor (GBF) (3); Vesicle trafficking > post-Golgi trafficking > coat protein recruiting > ARF-GTPase guanyl-nucleotide exchange > ARF-GEF factor (BIG) (1)

Vesicle trafficking > post-Golgi trafficking > coat protein recruiting > ARF-GTPase guanyl-nucleotide exchange > ARF-GEF factor (GBF) (3):
- LOC4329190 (ARF guanine-nucleotide exchange factor GNOM)
- OsGNOM1
- LOC4334954 (ARF guanine-nucleotide exchange factor GNL2)

Vesicle trafficking > post-Golgi trafficking > coat protein recruiting > ARF-GTPase guanyl-nucleotide exchange > ARF-GEF factor (BIG) (1):
- LOC4341555 (brefeldin A-inhibited guanine nucleotide-exchange protein 1)
